# RNA processing > pre-mRNA splicing > U2-type-intron-specific major spliceosome > U1 small nuclear ribonucleoprotein particle (snRNP) > pre-mRNA splicing regulator (DDX5)

Organism: Triticum turgidum
Source: MapMan bin assignment (PLAZA 5.0)

Genes assigned to this bin (4):
TRITD3Bv1G037770, TRITD3Av1G239190, TRITD3Av1G031460, TRITD3Bv1G231890

Identifier: 16.2.1.1.4
Parent bin: RNA processing > pre-mRNA splicing > U2-type-intron-specific major spliceosome > U1 small nuclear ribonucleoprotein particle (snRNP)
